# Photosynthesis > photophosphorylation > photosystem II > photosynthetic acclimation > non-photochemical quenching (NPQ) > qE/qZ-type quenching > xanthophyll cycle > violaxanthin de-epoxidase (VDE)

Organism: Acer truncatum
Source: MapMan bin assignment (PLAZA 5.0)

Genes assigned to this bin (1):
- Atru.chr2.1254

Identifier: 1.1.1.5.3.1.2.1
Parent bin: Photosynthesis > photophosphorylation > photosystem II > photosynthetic acclimation > non-photochemical quenching (NPQ) > qE/qZ-type quenching > xanthophyll cycle
